Pathway: Pyruvate metabolism - Paenibacillus beijingensis
KEGG pathway pbj00620
Organism: Paenibacillus beijingensis (Prokaryotes > Bacteria > Bacilli > Paenibacillus)
Derived from the reference map by orthology, which does not show that the pathway is active here.
Class: Metabolism > Carbohydrate metabolism

Pyruvate oxidation, pyruvate => acetyl-CoA (module M00307, complete in this genome):
(1) Pyruvate + Thiamin diphosphate => 2-(alpha-Hydroxyethyl)thiamine diphosphate. Pyruvate + Thiamin diphosphate <=> 2-(alpha-Hydroxyethyl)thiamine diphosphate + CO2 (R00014, EC 1.2.4.1). Catalysed by pyruvate dehydrogenase E1 component subunit alpha: VN24_24005; pyruvate dehydrogenase E1 component subunit beta: VN24_24000.
(2) 2-(alpha-Hydroxyethyl)thiamine diphosphate + Enzyme N6-(lipoyl)lysine <=> [Dihydrolipoyllysine-residue acetyltransferase] S-acetyldihydrolipoyllysine + Thiamin diphosphate (R03270, EC 1.2.4.1). Catalysed by pyruvate dehydrogenase E1 component subunit alpha: VN24_24005; pyruvate dehydrogenase E1 component subunit beta: VN24_24000.
(3) [Dihydrolipoyllysine-residue acetyltransferase] S-acetyldihydrolipoyllysine <=> Acetyl-CoA + Enzyme N6-(dihydrolipoyl)lysine. Acetyl-CoA + Enzyme N6-(dihydrolipoyl)lysine <=> CoA + [Dihydrolipoyllysine-residue acetyltransferase] S-acetyldihydrolipoyllysine (R02569, EC 2.3.1.12). Catalysed by pyruvate dehydrogenase E2 component (dihydrolipoyllysine-residue acetyltransferase): VN24_23995.
- Alternative to steps 1-3: Pyruvate => Acetyl-CoA. Pyruvate + CoA + NAD+ <=> Acetyl-CoA + CO2 + NADH + H+ (R00209, EC 1.2.1.104). Catalysed by pyruvate dehydrogenase E1 component subunit alpha: VN24_24005; pyruvate dehydrogenase E1 component subunit beta: VN24_24000; dihydrolipoyl dehydrogenase: VN24_07430, VN24_23990, VN24_25160; pyruvate dehydrogenase E2 component (dihydrolipoyllysine-residue acetyltransferase): VN24_23995.
(4) Enzyme N6-(dihydrolipoyl)lysine <=> Enzyme N6-(lipoyl)lysine. Enzyme N6-(dihydrolipoyl)lysine + NAD+ <=> Enzyme N6-(lipoyl)lysine + NADH + H+ (R07618, EC 1.8.1.4). Catalysed by dihydrolipoyl dehydrogenase: VN24_07430, VN24_23990, VN24_25160.

Phosphate acetyltransferase-acetate kinase pathway, acetyl-CoA => acetate (module M00579, complete in this genome):
(1) Acetyl-CoA <=> Acetyl phosphate. Acetyl-CoA + Orthophosphate <=> CoA + Acetyl phosphate (R00230, EC 2.3.1.8). Catalysed by putative phosphotransacetylase: VN24_21265.
(2) Acetyl phosphate <=> Acetate. ATP + Acetate <=> ADP + Acetyl phosphate (R00315, EC 2.7.2.1). Catalysed by acetate kinase: VN24_13385, VN24_24500.

CAM (Crassulacean acid metabolism), dark (module M00168, complete in this genome):
(1) Phosphoenolpyruvate + CO2 => Oxaloacetate. Orthophosphate + Oxaloacetate <=> H2O + Phosphoenolpyruvate + CO2 (R00345, EC 4.1.1.31). Catalysed by phosphoenolpyruvate carboxylase: VN24_12930.
(2) Oxaloacetate <=> (S)-Malate. (S)-Malate + NAD+ <=> Oxaloacetate + NADH + H+ (R00342, EC 1.1.1.37). Catalysed by malate dehydrogenase: VN24_17360.

Further reactions:
- Phosphoenolpyruvate => Pyruvate. ATP + Pyruvate <=> ADP + Phosphoenolpyruvate (R00200, EC 2.7.1.40). Catalysed by pyruvate kinase: VN24_00675, VN24_17320.
- Acetyl-CoA + Formate <=> Pyruvate. Acetyl-CoA + Formate <=> CoA + Pyruvate (R00212, EC 2.3.1.54). Catalysed by formate C-acetyltransferase: VN24_13495.
- Acetate <=> Acetyl adenylate. ATP + Acetate <=> Diphosphate + Acetyl adenylate (R00316, EC 6.2.1.1). Catalysed by acetyl-CoA synthetase: VN24_19955.
- Acetyl adenylate <=> Acetyl-CoA. Acetyl adenylate + CoA <=> AMP + Acetyl-CoA (R00236, EC 6.2.1.1). Catalysed by acetyl-CoA synthetase: VN24_19955.
- (S)-Malate <=> Pyruvate. (S)-Malate + NAD+ <=> Pyruvate + CO2 + NADH + H+ (R00214, EC 1.1.1.38). Catalysed by malate dehydrogenase (oxaloacetate-decarboxylating): VN24_04365.
- Acetyl-CoA => Malonyl-CoA. ATP + Acetyl-CoA + HCO3- <=> ADP + Orthophosphate + Malonyl-CoA (R00742, EC 6.4.1.2). Catalysed by acetyl-CoA carboxylase, biotin carboxylase subunit: VN24_25255; acetyl-CoA carboxylase carboxyl transferase subunit beta: VN24_17310; acetyl-CoA carboxylase biotin carboxyl carrier protein: VN24_25260.
- Acetyl-CoA => alpha-Isopropylmalate. alpha-Isopropylmalate + CoA <=> Acetyl-CoA + 3-Methyl-2-oxobutanoic acid + H2O (R01213, EC 2.3.3.13). Catalysed by 2-isopropylmalate synthase: VN24_00385, VN24_02390, VN24_04010.
- Phosphoenolpyruvate => Pyruvate. Nucleoside triphosphate + Pyruvate <=> NDP + Phosphoenolpyruvate (R02320, EC 2.7.1.40). Catalysed by pyruvate kinase: VN24_00675, VN24_17320.
- (S)-Malate <=> Fumarate. (S)-Malate <=> Fumarate + H2O (R01082, EC 4.2.1.2). Catalysed by fumarate hydratase, class I: VN24_01795, VN24_14975; fumarate hydratase, class II: VN24_07530.
- (S)-Malate <=> Oxaloacetate. (S)-Malate + FAD <=> Oxaloacetate + FADH2 (R01257, EC 1.1.5.4). Catalysed by malate dehydrogenase (quinone): VN24_22690.
- (S)-Lactate <=> Pyruvate. (S)-Lactate + NAD+ <=> Pyruvate + NADH + H+ (R00703, EC 1.1.1.27). Catalysed by L-lactate dehydrogenase: ldh (VN24_08570), VN24_09785.
- Acetaldehyde <=> Acetyl-CoA. Acetaldehyde + CoA + NAD+ <=> Acetyl-CoA + NADH + H+ (R00228, EC 1.2.1.10). Catalysed by acetaldehyde dehydrogenase / alcohol dehydrogenase: VN24_13490.
- Ethanol <=> Acetaldehyde. Ethanol + NAD+ <=> Acetaldehyde + NADH + H+ (R00754, EC 1.1.1.1). Catalysed by acetaldehyde dehydrogenase / alcohol dehydrogenase: VN24_13490; alcohol dehydrogenase, propanol-preferring: VN24_01220.
- (R)-S-Lactoylglutathione => (R)-Lactate. (R)-S-Lactoylglutathione + H2O <=> Glutathione + (R)-Lactate (R01736, EC 3.1.2.6). Catalysed by hydroxyacylglutathione hydrolase: VN24_15385.
- Methylglyoxal <=> (S)-Lactaldehyde. (S)-Lactaldehyde + NADP+ <=> Methylglyoxal + NADPH + H+ (R02260, EC 1.1.1.283). Catalysed by methylglyoxal/glyoxal reductase: VN24_01295, VN24_08390.
- (R)-S-Lactoylglutathione <=> Methylglyoxal. (R)-S-Lactoylglutathione <=> Glutathione + Methylglyoxal (R02530, EC 4.4.1.5). Catalysed by lactoylglutathione lyase: VN24_02465, VN24_09560, VN24_11455, VN24_18095.

Other genes on the map:
- VN24_18225: bifunctional glyoxylate/hydroxypyruvate reductase B [K00090; EC 1.1.1.79, 1.1.1.81, 1.1.1.215]
- VN24_12140: hypothetical protein [K29029; EC 5.3.2.2]

Compounds on the reference map, across all species:
Pyruvate; Acetyl-CoA; Acetate; Oxaloacetate; Succinate; Formate; Thiamin diphosphate; Phosphoenolpyruvate; Malonyl-CoA; Acetaldehyde; Fumarate; (S)-Malate; (S)-Lactate; Acetyl phosphate; (R)-Lactate; Acetoacetyl-CoA; (S)-Lactaldehyde; Ethanol; Methylglyoxal; (R)-Lactaldehyde; (R)-2-Hydroxybutane-1,2,4-tricarboxylate; (R)-2-Ethylmalate; alpha-Isopropylmalate; Acetylenedicarboxylate; (R)-S-Lactoylglutathione; 2-Hydroxyethylenedicarboxylate; 2-(alpha-Hydroxyethyl)thiamine diphosphate; Acetyl adenylate; 2-Propylmalate; Enzyme N6-(lipoyl)lysine; Enzyme N6-(dihydrolipoyl)lysine; [Dihydrolipoyllysine-residue acetyltransferase] S-acetyldihydrolipoyllysine

Modules complete in this genome:
- Phosphate acetyltransferase-acetate kinase pathway, acetyl-CoA => acetate (M00579)
- CAM (Crassulacean acid metabolism), dark (M00168)
- Pyruvate oxidation, pyruvate => acetyl-CoA (M00307)

Related pathways:
- Glycolysis / Gluconeogenesis; Citrate cycle (TCA cycle); Fatty acid biosynthesis; Alanine, aspartate and glutamate metabolism; Glycine, serine and threonine metabolism; Valine, leucine and isoleucine biosynthesis; Lysine biosynthesis; Glyoxylate and dicarboxylate metabolism; Propanoate metabolism; Butanoate metabolism; Nicotinate and nicotinamide metabolism
